# maker-scaffold12866-augustus-gene-0.2 targets

Organism: Castanea mollissima
Source: PlantRegMap

Genes with the motif in their promoter (1237):
g55868 g48843 g41233 g28112 maker-scaffold04266-snap-gene-0.13 maker-scaffold18589-augustus-gene-0.2 g37536 g17046 g18563 g41404 g35569 g46985 g24170 g16345 g44718 g19616 g10740 g75444 g1056 maker-scaffold01309-augustus-gene-0.31 g19502 g15088 g54252 g4229 maker-scaffold00436-augustus-gene-0.32
g47606 g76834 g56247 g6072 g30873 augustus_masked-scaffold02379-abinit-gene-0.7 g17124 g49160 g55069 g56957 g62438 g32775 g55773 maker-scaffold14710-snap-gene-0.9 g43594 g79017 maker-scaffold03921-augustus-gene-0.19 maker-scaffold01403-snap-gene-0.33 g1308 g54174 g50174 g1994 g78319 g15268 g75309
g70177 g44149 maker-scaffold01684-snap-gene-0.34 maker-scaffold00506-augustus-gene-0.28 augustus_masked-scaffold05012-abinit-gene-0.0 augustus_masked-scaffold12122-abinit-gene-0.0 maker-scaffold14263-augustus-gene-0.2 g40865 g61229 g26428 g30985 g45975 g32354 g3982 g57894 g6165 g65906 g74820 g33145 g36821 maker-scaffold06572-augustus-gene-0.6 g30305 g10239 g26547 g9668
augustus_masked-scaffold04111-abinit-gene-0.3 g10297 maker-scaffold13874-augustus-gene-0.2 maker-scaffold07042-snap-gene-0.14 g32000 g25342 g17683 g25431 g65847 g18734 g74972 g3833 augustus_masked-scaffold04914-abinit-gene-0.6 g12360 maker-scaffold00414-snap-gene-0.36 g77043 g5405 g65813 g43589 maker-scaffold00549-augustus-gene-0.34 maker-scaffold16284-augustus-gene-0.3 g24737 g29980 g44230 augustus_masked-scaffold01149-abinit-gene-0.11
g895 g35940 g1953 g11884 maker-scaffold01230-snap-gene-0.24 g68710 g5918 g41837 g57447 g35946 g22434 maker-scaffold01410-augustus-gene-0.37 g48334 g70461 maker-scaffold01645-augustus-gene-0.32 g53844 g42874 augustus_masked-scaffold02071-abinit-gene-0.0 g22436 g59471 g66084 g52070 maker-scaffold00341-augustus-gene-0.39 g71345 g41518
snap_masked-scaffold01646-abinit-gene-0.25 maker-scaffold02946-snap-gene-0.18 g26690 g41003 g21311 maker-scaffold02851-augustus-gene-0.23 maker-scaffold04064-augustus-gene-0.22 maker-scaffold02480-snap-gene-0.23 maker-scaffold01981-augustus-gene-0.26 maker-scaffold10664-snap-gene-0.14 maker-scaffold12303-snap-gene-0.7 g8248 maker-scaffold01422-augustus-gene-0.24 g53451 g4464 augustus_masked-scaffold03811-abinit-gene-0.7 g61423 g58631 maker-scaffold00408-snap-gene-0.37 g20684 g19644 maker-scaffold03055-augustus-gene-0.21 augustus_masked-scaffold02045-abinit-gene-0.7 g70230 g50662
augustus_masked-scaffold00429-abinit-gene-1.6 g63357 g74774 g35181 g77926 g11832 g45395 maker-scaffold01930-augustus-gene-0.26 g59139 maker-scaffold01444-augustus-gene-0.20 g4075 g74024 maker-scaffold03292-augustus-gene-0.14 augustus_masked-scaffold22207-abinit-gene-0.2 g22864 g75850 augustus_masked-scaffold00813-abinit-gene-0.6 g42703 maker-scaffold03375-augustus-gene-0.14 g22863 g13823 maker-scaffold00988-augustus-gene-0.38 maker-scaffold00300-augustus-gene-0.25 g25840 g34817
maker-scaffold02699-augustus-gene-0.15 g48713 g10281 g26408 g29891 g10915 g68576 g10444 g37069 g58263 g18382 augustus_masked-scaffold05300-abinit-gene-0.3 g55194 g56004 g59684 maker-scaffold00281-augustus-gene-0.33 g39476 g76363 g2572 g16813 maker-scaffold14797-snap-gene-0.7 g24477 g7656 g62921 g54264
g61373 g49735 g7240 g24610 augustus_masked-scaffold11849-abinit-gene-0.0 maker-scaffold07949-snap-gene-0.12 g36541 g69344 g44635 g28702 augustus_masked-scaffold06226-abinit-gene-0.3 g16916 augustus_masked-scaffold00931-abinit-gene-0.6 g47979 g55353 maker-scaffold09920-augustus-gene-0.8 g36780 g35213 g72132 g73973 g41803 maker-scaffold10218-snap-gene-0.8 g33147 g35183 augustus_masked-scaffold04062-abinit-gene-0.1
g4955 augustus_masked-scaffold02163-abinit-gene-0.3 g36140 g15932 g46896 g22790 maker-scaffold01436-snap-gene-0.33 g48164 snap_masked-scaffold01418-abinit-gene-0.20 g21816 g78262 snap_masked-scaffold04128-abinit-gene-0.9 g729 g24385 g32426 g13171 g56798 snap_masked-scaffold00180-abinit-gene-0.16 maker-scaffold08220-augustus-gene-0.4 g37236 g1245 maker-scaffold00047-snap-gene-1.38 g20561 g24141 g66191
maker-scaffold32783-augustus-gene-0.3 g23675 g75851 g17094 g61293 g4611 g28764 g25214 maker-scaffold07630-augustus-gene-0.9 g60004 augustus_masked-scaffold04837-abinit-gene-0.4 maker-scaffold04311-augustus-gene-0.23 g72556 g33169 maker-scaffold00683-snap-gene-0.43 g19077 g57636 maker-scaffold20276-augustus-gene-0.5 g14702 g53054 augustus_masked-scaffold04775-abinit-gene-0.2 g29249 maker-scaffold00825-augustus-gene-0.42 g25499 maker-scaffold00811-snap-gene-0.43
g66048 maker-scaffold01092-snap-gene-0.46 g11909 g61422 g33859 maker-scaffold07876-augustus-gene-0.11 g75230 g7636 g20671 g16668 g60195 maker-scaffold01782-augustus-gene-0.24 g28125 g54896 g60722 g73792 g1390 g7369 g17049 maker-scaffold11263-augustus-gene-0.3 g35135 g62420 g15040 maker-scaffold12342-augustus-gene-0.8 g28321
g10828 g42534 augustus_masked-scaffold09552-abinit-gene-0.4 augustus_masked-scaffold37328-abinit-gene-0.0 g33392 g29078 g15781 g13716 snap_masked-scaffold30598-abinit-gene-0.0 g5713 maker-scaffold06849-snap-gene-0.12 g63786 maker-scaffold00643-augustus-gene-0.32 g14130 g57566 g9233 maker-scaffold00830-augustus-gene-0.42 g10114 g32660 maker-scaffold09914-snap-gene-0.6 g69358 g21338 maker-scaffold02654-snap-gene-0.44 g77231 snap_masked-scaffold00970-abinit-gene-0.19
g75103 snap_masked-scaffold15495-abinit-gene-0.2 g58373 g36584 g11356 g54077 g47943 augustus_masked-scaffold20957-abinit-gene-0.0 g45121 maker-scaffold18485-snap-gene-0.2 g13885 g409 g66162 g57448 g4031 maker-scaffold05349-snap-gene-0.28 g19134 g5208 g15822 g79149 g70134 g76835 maker-scaffold18072-snap-gene-0.3 g28871 g45717
g80076 snap_masked-scaffold39435-abinit-gene-0.2 augustus_masked-scaffold02469-abinit-gene-0.7 g7613 g66094 g43815 snap_masked-scaffold04659-abinit-gene-0.6 snap_masked-scaffold03913-abinit-gene-0.13 g69668 g38621 g24714 maker-scaffold02062-augustus-gene-0.29 maker-scaffold02433-augustus-gene-0.7 g11525 maker-scaffold00350-snap-gene-1.18 g998 maker-scaffold00235-augustus-gene-0.27 maker-scaffold10700-augustus-gene-0.4 g60146 augustus_masked-scaffold22845-abinit-gene-0.0 g59982 augustus_masked-scaffold00150-abinit-gene-1.7 g42649 augustus_masked-scaffold00846-abinit-gene-0.7 g32524
g57920 g66772 g38055 maker-scaffold08423-snap-gene-0.14 augustus_masked-scaffold34566-abinit-gene-0.0 g7309 snap_masked-scaffold07837-abinit-gene-0.7 g51533 maker-scaffold09386-augustus-gene-0.8 g65752 snap_masked-scaffold36972-abinit-gene-0.1 g5936 g8827 g76691 g63799 g22435 g32776 g36705 g44177 augustus_masked-scaffold03334-abinit-gene-0.8 g25144 g74240 g15628 g5474 g30554
maker-scaffold11131-snap-gene-0.10 maker-scaffold08382-augustus-gene-0.4 maker-scaffold01016-augustus-gene-0.34 g14855 g4775 g6828 g51553 g50018 augustus_masked-scaffold05989-abinit-gene-0.0 g17777 g78093 g13672 g27763 g71628 g47409 augustus_masked-scaffold04731-abinit-gene-0.8 g47695 g52173 g1892 augustus_masked-scaffold06696-abinit-gene-0.3 g63496 g73724 snap_masked-scaffold04150-abinit-gene-0.9 g9227 g40811
g61506 g28422 g74487 maker-scaffold22165-snap-gene-0.2 g67130 g66861 g4561 g68292 g24138 g39584 snap_masked-scaffold04712-abinit-gene-0.11 maker-scaffold05865-augustus-gene-0.9 g67026 maker-scaffold10429-augustus-gene-0.7 augustus_masked-scaffold03093-abinit-gene-0.2 g9310 maker-scaffold04549-augustus-gene-0.3 g77583 g74 g52430 g10765 maker-scaffold07241-augustus-gene-0.11 g60710 g23167 maker-scaffold02792-snap-gene-0.20
maker-scaffold03168-augustus-gene-0.20 augustus_masked-scaffold10851-abinit-gene-0.3 g14281 augustus_masked-scaffold14222-abinit-gene-0.0 g69954 g61648 maker-scaffold00985-augustus-gene-0.39 g49078 maker-scaffold31547-augustus-gene-0.0 augustus_masked-scaffold00674-abinit-gene-0.3 g84 g23076 maker-scaffold01106-augustus-gene-0.43 g34878 maker-scaffold03091-augustus-gene-0.21 g12232 maker-scaffold05944-augustus-gene-0.24 g13458 g13490 g41361 g7181 g12467 augustus_masked-scaffold06231-abinit-gene-0.2 g70568 g66050
g72558 maker-scaffold01155-snap-gene-0.34 maker-scaffold03959-snap-gene-0.13 g51526 g14905 augustus_masked-scaffold00661-abinit-gene-0.9 g78092 g56077 g35210 g47871 g48521 augustus_masked-scaffold01970-abinit-gene-0.11 g57146 g11173 g61471 g53069 g12591 g22965 maker-scaffold15045-augustus-gene-0.2 snap_masked-scaffold11835-abinit-gene-0.1 g33424 g38766 maker-scaffold04874-augustus-gene-0.8 g47514 maker-scaffold07612-augustus-gene-0.6
g72140 g74665 g45356 g57907 g19867 maker-scaffold04297-snap-gene-0.16 maker-scaffold07315-augustus-gene-0.6 g43308 g68443 maker-scaffold00213-snap-gene-1.25 g56291 maker-scaffold00530-augustus-gene-0.31 g27101 g36571 maker-scaffold00143-augustus-gene-0.31 maker-scaffold02916-augustus-gene-0.19 maker-scaffold04626-augustus-gene-0.2 g67936 g15155 g58234 g77102 augustus_masked-scaffold05793-abinit-gene-0.4 g1350 g38643 g54714
g73974 snap_masked-scaffold02945-abinit-gene-0.13 maker-scaffold08520-snap-gene-0.8 g53374 g39245 g18779 g75052 g57520 augustus_masked-scaffold00151-abinit-gene-1.4 g22880 g72548 g12878 maker-scaffold00557-snap-gene-1.15 g13645 g3188 g13748 g7193 g27220 g7001 g43767 snap_masked-scaffold04584-abinit-gene-0.6 g23073 g42733 g29332 g13522
maker-scaffold18125-snap-gene-0.2 maker-scaffold06355-snap-gene-0.14 maker-scaffold04222-augustus-gene-0.11 maker-scaffold08811-augustus-gene-0.6 g50320 augustus_masked-scaffold02965-abinit-gene-0.4 g46188 g18733 g19026 g41342 g51673 g72195 g27916 g55499 maker-scaffold11012-augustus-gene-0.4 g18895 g77698 maker-scaffold04733-augustus-gene-0.9 g54315 g4353 g6537 g33924 snap_masked-scaffold01347-abinit-gene-0.20 g16827 g48596
g59226 maker-scaffold02077-augustus-gene-0.42 g47401 maker-scaffold05857-augustus-gene-0.13 g79006 g54256 g72250 g42426 g17715 g30614 g7655 augustus_masked-scaffold00834-abinit-gene-0.1 g24513 g27477 g75253 g2359 g70989 maker-scaffold34526-augustus-gene-0.4 g2287 g49352 maker-scaffold02675-snap-gene-0.17 g38941 g27108 g80206 maker-scaffold09494-snap-gene-0.11
g35366 maker-scaffold01170-snap-gene-0.40 g74429 g66965 g54011 maker-scaffold02203-augustus-gene-0.24 augustus_masked-scaffold00456-abinit-gene-0.1 g6089 g76433 maker-scaffold11243-augustus-gene-0.4 g33518 g79622 maker-scaffold29346-snap-gene-0.3 maker-scaffold12086-snap-gene-0.14 g44920 g3784 g17764 augustus_masked-scaffold07082-abinit-gene-0.0 g56585 augustus_masked-scaffold00451-abinit-gene-1.1 g47866 g68144 augustus_masked-scaffold02445-abinit-gene-0.1 maker-scaffold01610-snap-gene-0.52 maker-scaffold05216-augustus-gene-0.13
g24297 g44558 augustus_masked-scaffold03454-abinit-gene-0.6 g40929 g75731 g40799 g53769 maker-scaffold02511-augustus-gene-0.12 g48522 g4400 g19922 g70997 g62380 g33245 g46768 maker-scaffold00426-snap-gene-0.40 maker-scaffold00798-augustus-gene-0.49 augustus_masked-scaffold01703-abinit-gene-0.7 g18962 g46776 g8561 g34720 g37258 maker-scaffold05822-snap-gene-0.9 g1799
g8276 g76243 maker-scaffold29617-augustus-gene-0.3 g6551 g46833 g68743 g24911 g66583 g65586 g21770 maker-scaffold15698-snap-gene-0.0 g48092 maker-scaffold00639-augustus-gene-0.48 maker-scaffold12676-snap-gene-0.12 maker-scaffold02536-snap-gene-0.21 g47408 maker-scaffold02544-snap-gene-0.22 g44796 g12043 g23534 g52983 g48653 maker-scaffold02352-snap-gene-0.22 maker-scaffold07757-augustus-gene-0.9 maker-scaffold14744-snap-gene-0.6
g32523 maker-scaffold01621-snap-gene-0.49 g1295 maker-scaffold04757-snap-gene-0.18 g43880 snap_masked-scaffold00222-abinit-gene-1.19 maker-scaffold14142-augustus-gene-0.6 g34192 g11879 g26363 g12170 g72052 g18178 g34062 maker-scaffold39815-snap-gene-0.3 g30147 g22113 maker-scaffold00327-snap-gene-0.43 g56419 augustus_masked-scaffold05981-abinit-gene-0.3 g52497 g166 g67012 g36608 g68004
maker-scaffold03299-augustus-gene-0.25 g53583 augustus_masked-scaffold01008-abinit-gene-0.0 g3496 maker-scaffold09312-snap-gene-0.15 g47586 g7013 maker-scaffold31514-augustus-gene-0.3 maker-scaffold00639-augustus-gene-0.43 maker-scaffold02868-snap-gene-0.20 maker-scaffold02823-augustus-gene-0.28 g52121 augustus_masked-scaffold01038-abinit-gene-0.4 g64671 augustus_masked-scaffold03321-abinit-gene-0.0 g43052 augustus_masked-scaffold02552-abinit-gene-0.0 g63331 augustus_masked-scaffold01916-abinit-gene-0.2 g25129 g5955 g11533 g61570 g32912 g66946
g67913 augustus_masked-scaffold00114-abinit-gene-0.13 g28378 g41185 g31317 g54158 g61041 g66935 g53222 snap_masked-scaffold11786-abinit-gene-0.1 g78245 g77518 g53430 g15199 g68379 g36385 augustus_masked-scaffold01070-abinit-gene-0.2 g22747 g25371 g29131 maker-scaffold01214-augustus-gene-0.34 g23673 maker-scaffold04889-augustus-gene-0.25 g32604 g74154
g36437 g72806 g45465 maker-scaffold10425-snap-gene-0.9 snap_masked-scaffold01827-abinit-gene-0.21 g57178 g31826 g40941 g59733 g27996 augustus_masked-scaffold32124-abinit-gene-0.0 maker-scaffold05852-augustus-gene-0.9 g58765 maker-scaffold00069-snap-gene-1.72 g19872 g27100 g18089 g48432 g58438 snap_masked-scaffold08328-abinit-gene-0.3 maker-scaffold02096-augustus-gene-0.22 g64216 maker-scaffold00695-augustus-gene-0.32 g36457 g56090
maker-scaffold00081-snap-gene-1.38 g13571 g71279 maker-scaffold06836-snap-gene-0.14 g60792 g71757 maker-scaffold01372-augustus-gene-0.33 maker-scaffold12898-augustus-gene-0.7 g27784 maker-scaffold01604-augustus-gene-0.31 g41387 g71136 maker-scaffold12242-snap-gene-0.7 g2484 g77150 g351 g38878 g48927 g20373 maker-scaffold01532-augustus-gene-0.22 g50213 g75659 maker-scaffold06195-augustus-gene-0.7 g36448 g55772
g25591 g47609 g60499 g27153 g72337 g22380 g31453 g10237 augustus_masked-scaffold14460-abinit-gene-0.0 g46093 augustus_masked-scaffold11251-abinit-gene-0.1 maker-scaffold01339-augustus-gene-0.37 g7011 augustus_masked-scaffold24684-abinit-gene-0.0 maker-scaffold07068-augustus-gene-0.13 maker-scaffold04344-augustus-gene-0.10 g12961 g14622 g73244 g59089 maker-scaffold00915-augustus-gene-0.27 g17393 g56690 g48406 g72074
g67292 g392 g34377 g12834 g11754 g12924 augustus_masked-scaffold18433-abinit-gene-0.0 maker-scaffold03692-augustus-gene-0.7 g72845 g7536 g45360 maker-scaffold04161-snap-gene-0.27 g54670 g45973 maker-scaffold02228-snap-gene-0.38 g72570 g35057 maker-scaffold00102-snap-gene-0.16 maker-scaffold07528-augustus-gene-0.20 g69588 maker-scaffold12150-snap-gene-0.9 snap_masked-scaffold00009-abinit-gene-2.44 snap_masked-scaffold34579-abinit-gene-0.3 g71056 g61453
g70584 g24988 g35123 maker-scaffold00060-snap-gene-1.69 g68783 g42362 g58010 maker-scaffold00749-snap-gene-0.31 g39242 maker-scaffold07975-augustus-gene-0.14 g73331 g48313 g16547 snap_masked-scaffold00674-abinit-gene-0.19 maker-scaffold01164-augustus-gene-0.31 maker-scaffold03418-snap-gene-0.27 maker-scaffold00503-augustus-gene-0.39 g39210 augustus_masked-scaffold02139-abinit-gene-0.7 maker-scaffold00878-snap-gene-0.38 g65911 g25341 g36128 g43966 snap_masked-scaffold15745-abinit-gene-0.4
g24712 g53136 g9180 g42015 g66687 g64498 g67214 g29861 g32425 maker-scaffold07242-snap-gene-0.8 g61778 g13115 snap_masked-scaffold01312-abinit-gene-0.21 g75566 g67050 g63020 g50228 augustus_masked-scaffold07162-abinit-gene-0.5 g20913 g60267 augustus_masked-scaffold03498-abinit-gene-0.11 g36886 maker-scaffold00109-augustus-gene-1.24 g11652 g78035
g35427 g49796 maker-scaffold24313-snap-gene-0.5 maker-scaffold12417-snap-gene-0.8 g51799 g39139 g62327 g1936 g25103 maker-scaffold11139-snap-gene-0.7 augustus_masked-scaffold11138-abinit-gene-0.4 g20680 g14900 g2357 g41394 g57691 g8275 g29191 g3780 g21256 g24684 maker-scaffold01045-augustus-gene-0.32 g4854 g56027 g62019
maker-scaffold02119-snap-gene-0.34 g25131 g25898 g75965 g49430 g61227 g65104 g35668 g37372 g22907 g11860 g30295 g26134 g54848 g41831 g11819 snap_masked-scaffold07390-abinit-gene-0.3 g34776 augustus_masked-scaffold00024-abinit-gene-1.8 g7292 g34441 snap_masked-scaffold24564-abinit-gene-0.1 g36146 snap_masked-scaffold19718-abinit-gene-0.3 g57944
g4430 g28099 g69327 maker-scaffold01893-snap-gene-0.37 g15586 g55878 maker-scaffold04345-augustus-gene-0.10 g6826 g25401 maker-scaffold13731-augustus-gene-0.3 snap_masked-scaffold00395-abinit-gene-1.13 maker-scaffold01750-augustus-gene-0.33 g77622 g17502 augustus_masked-scaffold18664-abinit-gene-0.0 g16503 g72109 g54212 g57393 g22575 maker-scaffold00983-snap-gene-0.44 g63470 snap_masked-scaffold05308-abinit-gene-0.14 maker-scaffold00361-augustus-gene-0.20 g5653
maker-scaffold06614-snap-gene-0.17 g17616 g16667 g25011 g26805 g68073 g9902 snap_masked-scaffold07658-abinit-gene-0.9 g17700 augustus_masked-scaffold14844-abinit-gene-0.0 maker-scaffold03374-snap-gene-0.21 g13456 augustus_masked-scaffold01573-abinit-gene-0.13 g15071 g79525 g63179 g69235 maker-scaffold08300-augustus-gene-0.9 g12590 g11167 g69992 g6577 maker-scaffold00567-augustus-gene-0.49 g37792 g27280
g77589 g17322 maker-scaffold11408-snap-gene-0.4 g34518 maker-scaffold11187-augustus-gene-0.12 maker-scaffold02402-snap-gene-0.21 g23171 augustus_masked-scaffold00739-abinit-gene-0.17 g63474 maker-scaffold08541-snap-gene-0.10 maker-scaffold01331-snap-gene-0.31 maker-scaffold01162-augustus-gene-0.22 g49812 g31898 g19752 g56652 g22257 maker-scaffold00010-snap-gene-2.54 g14044 maker-scaffold05755-augustus-gene-0.17 g17330 g73955 augustus_masked-scaffold05048-abinit-gene-0.0 maker-scaffold03587-augustus-gene-0.14 g65356
g19172 g35007 g5784 g49408 maker-scaffold03739-snap-gene-0.12 g4368 augustus_masked-scaffold01991-abinit-gene-0.2 g27613 g77463 g58644 augustus_masked-scaffold09838-abinit-gene-0.1 maker-scaffold01377-augustus-gene-0.27 g25014 snap_masked-scaffold06418-abinit-gene-0.4 g19810 g68794 g61605 g63141 g52958 g37628 g2108 maker-scaffold01317-augustus-gene-0.31 g46732 g34828 g56751
g30895 g14478 snap_masked-scaffold17172-abinit-gene-0.7 g69561 g25645 g30751 g2889 augustus_masked-scaffold02298-abinit-gene-0.8 g44752 g76855 augustus_masked-scaffold04674-abinit-gene-0.5 g79574 g3618 g56392 maker-scaffold00548-augustus-gene-1.11 snap_masked-scaffold05307-abinit-gene-0.4 g41553 g56669 g1833 augustus_masked-scaffold05270-abinit-gene-0.0 g44735 maker-scaffold00017-snap-gene-1.64 maker-scaffold01241-snap-gene-0.40 g65322 g17573
g69275 g40858 snap_masked-scaffold05909-abinit-gene-0.10 g36816 g27238 g17567 g52671 g8589 g16546 maker-scaffold01378-snap-gene-0.29 maker-scaffold30729-augustus-gene-0.0 g76858 maker-scaffold01292-augustus-gene-0.28 g46663 g78246 maker-scaffold10692-snap-gene-0.12 snap_masked-scaffold02386-abinit-gene-0.10 g74981 g73353 g26434 g56826 g9855 maker-scaffold07442-augustus-gene-0.15 g39599 g71259
g38532 g66631 maker-scaffold19998-augustus-gene-0.3 g45495 g25548 g53401 g78015 g71154 maker-scaffold18376-snap-gene-0.4 g65588 g79845 maker-scaffold27102-snap-gene-0.4 g22622 augustus_masked-scaffold16814-abinit-gene-0.0 g1062 g31316 maker-scaffold02248-snap-gene-0.37 g61107 g4431 g27337 g8647 g2355 g60479 g65966 g42779
g63323 maker-scaffold04325-augustus-gene-0.6 g32361 g19342 g51552 g34977 g51041 g5270 g36059 g73843 maker-scaffold12490-snap-gene-0.3 augustus_masked-scaffold11398-abinit-gene-0.0 maker-scaffold19308-snap-gene-0.7 maker-scaffold03777-augustus-gene-0.24 maker-scaffold07721-augustus-gene-0.10 g34194 maker-scaffold35420-snap-gene-0.1 maker-scaffold02629-snap-gene-0.17 augustus_masked-scaffold05232-abinit-gene-0.3 g53047 maker-scaffold19255-augustus-gene-0.3 g40406 maker-scaffold00372-augustus-gene-1.13 maker-scaffold04266-augustus-gene-0.11 g35357
g11482 g75897 g43277 g65063 augustus_masked-scaffold14399-abinit-gene-0.1 g76926 augustus_masked-scaffold03672-abinit-gene-0.7 g29028 g46925 g3664 g32207 snap_masked-scaffold03479-abinit-gene-0.21 g52052 g66607 g35307 g11734 g76221 g46558 g76487 g12090 maker-scaffold05894-augustus-gene-0.8 g67218 g7035 augustus_masked-scaffold03659-abinit-gene-0.8 maker-scaffold10380-snap-gene-0.7
g61783 maker-scaffold00370-snap-gene-0.44 maker-scaffold00678-augustus-gene-0.21 snap_masked-scaffold18865-abinit-gene-0.1 g71415 maker-scaffold00293-snap-gene-0.41 g56682 g60272 g2990 maker-scaffold00003-augustus-gene-0.40 g37333 maker-scaffold04587-snap-gene-0.10 g42214 augustus_masked-scaffold00332-abinit-gene-0.9 g47042 g58698 maker-scaffold01197-snap-gene-0.46 maker-scaffold02425-snap-gene-0.24 g26025 g77683 g75249 g7918 maker-scaffold07511-augustus-gene-0.7 g78565 g48433
g44522 augustus_masked-scaffold05394-abinit-gene-0.0 g35583 snap_masked-scaffold11361-abinit-gene-0.0 g53331 augustus_masked-scaffold02529-abinit-gene-0.2 g51675 maker-scaffold02863-snap-gene-0.18 augustus_masked-scaffold09474-abinit-gene-0.0 g62419 g66608 g49033 g20477 g27123 g44537 g31788 g63656 maker-scaffold01667-augustus-gene-0.33 maker-scaffold00653-snap-gene-0.49 maker-scaffold07041-snap-gene-0.3 snap_masked-scaffold01386-abinit-gene-0.32 g12238 g42667 g24669 g69642
augustus_masked-scaffold00012-abinit-gene-0.5 maker-scaffold00238-snap-gene-0.41 g72798 g20197 g41759 g68579 g31991 g18491 augustus_masked-scaffold10037-abinit-gene-0.0 g6851 g43413 g13913
